Organism: Lotus japonicus
Source: MapMan bin assignment (PLAZA 5.0)

Genes assigned to this bin (1):
- Lj4g0010619

MapMan bin: DNA damage response > DNA repair polymerase activities > DNA polymerase eta (POLH)
Identifier: 14.2.1
Parent bin: DNA damage response > DNA repair polymerase activities
